DNA replication in Salinibacillus kushneri

Class: Genetic information processing. Proteins placed by automatic annotation (unreviewed entries).

Member: ribonucleoside-diphosphate reductase (EC 1.17.4.1). Genes: SAMN05421676_105215 (A0A1I0F5V9), SAMN05421676_105216 (A0A1I0F8C8)
  a 2'-deoxyribonucleoside 5'-diphosphate + [thioredoxin]-disulfide + H2O = a ribonucleoside 5'-diphosphate + [thioredoxin]-dithiol [RHEA:23252]
